L-proline degradation into L-glutamate in Microscilla marina ATCC 23134

Class: Amino-acid degradation. Proteins placed by automatic annotation (unreviewed entries).

Sub-pathway: L-glutamate from L-proline
Step 2 of 2: L-glutamate gamma-semialdehyde dehydrogenase (EC 1.2.1.88). Genes: M23134_00304 (A1ZP71)
  L-glutamate 5-semialdehyde + NAD(+) + H2O = L-glutamate + NADH + 2 H(+) [RHEA:30235]
